MapMan bin: Polyamine metabolism
Species: Cardamine hirsuta
Database: MapMan bin assignment (PLAZA 5.0)
Identifier: 8
Child terms with annotated genes: Polyamine metabolism > putrescine biosynthesis (4); Polyamine metabolism > spermidine biosynthesis (8); Polyamine metabolism > polyamine conjugation (5); Polyamine metabolism > polyamine degradation (11)

Polyamine metabolism > putrescine biosynthesis (4):
CARHR205010 CARHR243010 CARHR106720 CARHR120040

Polyamine metabolism > spermidine biosynthesis (8):
CARHR024220, CARHR063450, CARHR076450, CARHR146500, CARHR193370, CARHR194080, CARHR197350, CARHR266150

Polyamine metabolism > polyamine conjugation (5):
- CARHR109590
- CARHR133810
- CARHR206060
- CARHR206070
- CARHR267230

Polyamine metabolism > polyamine degradation (11):
CARHR138080, CARHR286930, CARHR221550, CARHR169460, CARHR253960, CARHR057700, CARHR286920, CARHR049020, CARHR199740, CARHR151440, CARHR237570
